A KEGG organism pathway
Organism: Paracoccus albus (Prokaryotes > Bacteria > Alphaproteobacteria > Paracoccus)
Derived from the reference map by orthology, which does not show that the pathway is active here.
Only part of this genome's gene assignments is listed here.

Reactions:
- L-Tyrosine <=> 3-(4-Hydroxyphenyl)pyruvate. L-Tyrosine + 2-Oxoglutarate <=> 3-(4-Hydroxyphenyl)pyruvate + L-Glutamate (R00734, EC 2.6.1.1, 2.6.1.57, 2.6.1.9). Catalysed by aspartate aminotransferase: PAF20_02575; histidinol-phosphate aminotransferase: PAF20_00560, hisC (PAF20_03325); aromatic-amino-acid transaminase: PAF20_08650.
- Prephenate => 3-(4-Hydroxyphenyl)pyruvate. Prephenate + NAD+ <=> 3-(4-Hydroxyphenyl)pyruvate + CO2 + NADH + H+ (R01728, EC 1.3.1.12). Catalysed by cyclohexadieny/prephenate dehydrogenase: PAF20_03320.

This pathway is Novobiocin biosynthesis - Paracoccus albus.
KEGG pathway pals00401
Class: Metabolism > Biosynthesis of other secondary metabolites
